A KEGG organism pathway
Organism: Carnobacterium viridans (Prokaryotes > Bacteria > Bacilli > Carnobacterium)
Genes are placed on KEGG's reference pathway by orthology. The organism may not use every step.
Only part of this genome's gene assignments is listed here.

Interactions and regulation (reference wiring, genes placed by orthology)
- Orthophosphate is linked to the complex of pstB + pstA + pstC (relation type not given).
- L-Aspartate/L-Glutamate/L-Glutamine is linked to LHA31_06225 [peb1B] (relation type not given).
- Spermidine/Putrescine is linked to LHA31_09865 [potB] (relation type not given).
- Maltose/Maltodextrin is linked to ugpC (relation type not given).
- Galactose oligosaccharide/Cyclomaltodextrin/Maltodextrin is linked to the complex of ugpC + LHA31_12050 [ganQ] + LHA31_12035 [cycB] (relation type not given).
- Melibiose/Raffinose/Isomaltotriose is linked to ugpC (relation type not given).
- Mannitol/D-Sorbitol is linked to ugpC (relation type not given).
- Sucrose/Maltose/alpha,alpha-Trehalose is linked to ugpC (relation type not given).
- Oligopeptide is linked to LHA31_06505 [oppA]/LHA31_09065 [oppA] (relation type not given).
- Cellobiose is linked to ugpC (relation type not given).
- alpha-1,5-L-Arabinobiose/alpha-1,5-L-Arabinotriose/alpha-1,5-L-Arabinotetraose is linked to ugpC (relation type not given).
- Chitobiose is linked to ugpC (relation type not given).
- D-Glucose/D-Mannose is linked to ugpC (relation type not given).
- Adenosine/Inosine/Uridine is linked to LHA31_03605 [nupA] (relation type not given).
- Zinc cation/Manganese/Fe2+ is linked to LHA31_03480 [troA] (relation type not given).
- Biotin is linked to the complex of LHA31_07885 [ecfT] + LHA31_07305 [ecfA1] (relation type not given).

Genes
- pstB (LHA31_05250): phosphate transport system ATP-binding protein [K02036; EC 7.3.2.1]
- pstB (LHA31_05255): phosphate transport system ATP-binding protein [K02036; EC 7.3.2.1]
- pstB (LHA31_05280): phosphate transport system ATP-binding protein [K02036; EC 7.3.2.1]
- pstC (LHA31_05265): phosphate transport system permease protein [K02037]
- pstC (LHA31_05290): phosphate transport system permease protein [K02037]
- pstA (LHA31_05260): phosphate transport system permease protein [K02038]
- pstA (LHA31_05285): phosphate transport system permease protein [K02038]
- ftsX (LHA31_05320): cell division transport system permease protein [K09811]
- LHA31_06225: amino acid ABC transporter permease [K10040]
- ugpC (LHA31_06960): multiple sugar transport system ATP-binding protein [K10112; EC 7.5.2.-]
- LHA31_09865: ABC transporter permease [K11071]
- LHA31_03480: zinc ABC transporter substrate-binding protein [K11707]
- LHA31_06505: peptide ABC transporter substrate-binding protein [K15580]
- LHA31_09065: peptide ABC transporter substrate-binding protein [K15580]
- LHA31_12035: extracellular solute-binding protein [K15770]
- LHA31_12050: sugar ABC transporter permease [K15772]
- LHA31_07885: energy-coupling factor transporter transmembrane protein EcfT [K16785]
- LHA31_07305: energy-coupling factor ABC transporter ATP-binding protein [K16786; EC 7.-.-.-]
- LHA31_01400: ATP-binding cassette domain-containing protein [K18889]
- LHA31_03605: ABC transporter ATP-binding protein [K23537]

Name of this pathway: ABC transporters - Carnobacterium viridans
KEGG pathway cvd02010
Class: Environmental Information Processing > Membrane transport
